Fatty acid metabolism in Nothoprocta perdicaria

Class: Lipid metabolism. Proteins placed by automatic annotation (unreviewed entries).

Member: palmitoyl-CoA hydrolase (EC 3.1.2.2). Genes: ACOT11 (A0A8C6ZUA6)
  hexadecanoyl-CoA + H2O = hexadecanoate + CoA + H(+) [RHEA:16645]
  tetradecanoyl-CoA + H2O = tetradecanoate + CoA + H(+) [RHEA:40119]
  dodecanoyl-CoA + H2O = dodecanoate + CoA + H(+) [RHEA:30135]
  butanoyl-CoA + H2O = butanoate + CoA + H(+) [RHEA:40111]
Member. Genes: ACOT11 (A0A8C6ZVR4), ACOT12 (A0A8C6ZZV7)
  butanoyl-CoA + H2O = butanoate + CoA + H(+) [RHEA:40111]
Other members. Genes: PEDS1 (A0A8C6ZJM6)
